Organism: Fusobacterium gonidiaformans 3-1-5R
Category: Metabolite Pathway / Metabolic
Propagated by homology from SMP0001035

Description:
Fatty acid oxidation is also known as beta-oxidation. Fatty acids are an important energy source because they are anhydrous and can be reduced. Fatty acids are good sources of energy as they yield more energy than carbohydrates. The fatty acid oxidation pathway degrades fatty acids into acetyl-CoA under anaerobic and aerobic conditions. Enzymes of this pathway can process short and long chain fatty acids. The first step in the pathway is the conversion of acyl-CoA to enoyl-CoA. The pathway continues in a cycle, each turn removing two carbon atoms from the input acyl-CoA to produce acetyl-CoA. Each turn also produces NADH.

Reactions among these elements:
1. Hexanoyl-CoA + Hydrogen Ion + an oxidized electron-transfer flavoprotein  => Reduced electron-transfer flavoprotein + (2E)-Hexenoyl-CoA

Proteins:
acetyl-CoA C-acetyltransferase; 3-hydroxybutyryl-CoA dehydrogenase

Genes in the diagram:
crt, FSBG_01760, FSBG_00252, hbd

Compounds and other labels in the diagram:
(2E)-Hexenoyl-CoA; 3-Hydroxybutyryl-CoA; 3-Hydroxyhexanoyl-CoA; 3-Oxohexanoyl-CoA; Acetyl-CoA; Adenosine monophosphate; Adenosine triphosphate; an oxidized electron-transfer flavoprotein ; Butyryl-CoA; Caproic acid; Coenzyme A; Fatty acid; Hexanoyl-CoA; Hydrogen Ion; NAD; NADH; Protein; Reduced electron-transfer flavoprotein; Water

Pathway: Fatty Acid Oxidation (Hexanoate) (SMP0377780, PW384239)